Lipid metabolism > fatty acid biosynthesis > endoplasmic reticulum-localized fatty acid elongase (FAE) system
Malus domestica, MapMan bin assignment (PLAZA 5.0)

Identifier: 5.1.6
Parent bin: Lipid metabolism > fatty acid biosynthesis
Child terms with annotated genes: Lipid metabolism > fatty acid biosynthesis > endoplasmic reticulum-localized fatty acid elongase (FAE) system > fatty acid elongation complex (49); Lipid metabolism > fatty acid biosynthesis > endoplasmic reticulum-localized fatty acid elongase (FAE) system > very long chain fatty acid elongation (5)

Lipid metabolism > fatty acid biosynthesis > endoplasmic reticulum-localized fatty acid elongase (FAE) system > fatty acid elongation complex (49):
MD00G1066000, MD15G1178600, MD07G1187800, MD13G1107400, MD08G1227900, MD15G1269600, MD15G1421700, MD10G1075000, MD01G1118800, MD08G1230500, MD07G1157600, MD15G1365400, MD08G1031000, MD04G1001400, MD07G1187200, MD00G1059400, MD00G1025800, MD07G1187400, MD10G1021200, MD15G1421900, MD01G1087400, MD05G1034400, MD16G1107400, MD01G1119300, MD16G1107200,
MD07G1187000, MD10G1036400, MD16G1107100, MD11G1116500, MD01G1119200, MD03G1102500, MD16G1043300, MD01G1133600, MD07G1197900, MD05G1065300, MD08G1036600, MD14G1093000, MD13G1042400, MD01G1038800, MD15G1118900, MD13G1107000, MD13G1203100, MD02G1155100, MD08G1046600, MD08G1230400, MD01G1188700, MD15G1026500, MD16G1166800, MD08G1151400

Lipid metabolism > fatty acid biosynthesis > endoplasmic reticulum-localized fatty acid elongase (FAE) system > very long chain fatty acid elongation (5):
- MD04G1016900
- MD15G1386800
- MD15G1386300
- MD08G1199300
- MD04G1016700
